A KEGG organism pathway
Organism: Hyphococcus flavus (Prokaryotes > Bacteria > Alphaproteobacteria > Hyphococcus)
Projected from a reference pathway through KEGG orthologs, so not all of it need apply to this organism.

Reactions
* UDP-N-acetyl-alpha-D-glucosamine => UDP-N-acetyl-3-(1-carboxyvinyl)-D-glucosamine. Phosphoenolpyruvate + UDP-N-acetyl-alpha-D-glucosamine <=> UDP-N-acetyl-3-(1-carboxyvinyl)-D-glucosamine + Orthophosphate (R00660, EC 2.5.1.7). Catalysed by UDP-N-acetylglucosamine 1-carboxyvinyltransferase: murA (PUV54_14795).
* UDP-N-acetyl-3-(1-carboxyvinyl)-D-glucosamine => UDP-N-acetylmuramate. UDP-N-acetylmuramate + NAD+ <=> UDP-N-acetyl-3-(1-carboxyvinyl)-D-glucosamine + NADH + H+ (R03191, EC 1.3.1.98). Catalysed by UDP-N-acetylmuramate dehydrogenase: murB (PUV54_10550).
* UDP-N-acetylmuramate => UDP-N-acetylmuramoyl-L-alanine. ATP + UDP-N-acetylmuramate + L-Alanine <=> ADP + Orthophosphate + UDP-N-acetylmuramoyl-L-alanine (R03193, EC 6.3.2.8). Catalysed by UDP-N-acetylmuramate--alanine ligase: PUV54_04455, murC (PUV54_10540).
* UDP-N-acetylmuramoyl-L-alanine => UDP-N-acetylmuramoyl-L-alanyl-D-glutamate. ATP + UDP-N-acetylmuramoyl-L-alanine + D-Glutamate <=> ADP + Orthophosphate + UDP-N-acetylmuramoyl-L-alanyl-D-glutamate (R02783, EC 6.3.2.9). Catalysed by UDP-N-acetylmuramoylalanine--D-glutamate ligase: murD (PUV54_10525).
* UDP-N-acetylmuramoyl-L-alanyl-gamma-D-glutamyl-L-lysine + D-Alanyl-D-alanine => UDPMurNAc(oyl-L-Ala-D-gamma-Glu-L-Lys-D-Ala-D-Ala). ATP + UDP-N-acetylmuramoyl-L-alanyl-gamma-D-glutamyl-L-lysine + D-Alanyl-D-alanine <=> ADP + Orthophosphate + UDPMurNAc(oyl-L-Ala-D-gamma-Glu-L-Lys-D-Ala-D-Ala) (R04573, EC 6.3.2.10). Catalysed by UDP-N-acetylmuramoyl-tripeptide--D-alanyl-D-alanine ligase: PUV54_10515.
* UDPMurNAc(oyl-L-Ala-D-gamma-Glu-L-Lys-D-Ala-D-Ala) + di-trans,poly-cis-Undecaprenyl phosphate => MurAc(oyl-L-Ala-D-gamma-Glu-L-Lys-D-Ala-D-Ala)-diphospho-undecaprenol. UDPMurNAc(oyl-L-Ala-D-gamma-Glu-L-Lys-D-Ala-D-Ala) + di-trans,poly-cis-Undecaprenyl phosphate <=> UMP + MurAc(oyl-L-Ala-D-gamma-Glu-L-Lys-D-Ala-D-Ala)-diphospho-undecaprenol (R05629, EC 2.7.8.13). Catalysed by phospho-N-acetylmuramoyl-pentapeptide-transferase: mraY (PUV54_10520).
* MurAc(oyl-L-Ala-D-gamma-Glu-L-Lys-D-Ala-D-Ala)-diphospho-undecaprenol => Undecaprenyl-diphospho-N-acetylmuramoyl-(N-acetylglucosamine)-L-alanyl-gamma-D-glutamyl-L-lysyl-D-alanyl-D-alanine. MurAc(oyl-L-Ala-D-gamma-Glu-L-Lys-D-Ala-D-Ala)-diphospho-undecaprenol + UDP-N-acetyl-alpha-D-glucosamine <=> Undecaprenyl-diphospho-N-acetylmuramoyl-(N-acetylglucosamine)-L-alanyl-gamma-D-glutamyl-L-lysyl-D-alanyl-D-alanine + UDP (R05662, EC 2.4.1.227). Catalysed by UDP-N-acetylglucosamine--N-acetylmuramyl-(pentapeptide) pyrophosphoryl-undecaprenol N-acetylglucosamine transferase: murG (PUV54_10535).
* UDP-N-acetylmuramoyl-L-alanyl-D-glutamate => UDP-N-acetylmuramoyl-L-alanyl-gamma-D-glutamyl-meso-2,6-diaminopimelate. ATP + UDP-N-acetylmuramoyl-L-alanyl-D-glutamate + meso-2,6-Diaminoheptanedioate <=> ADP + Orthophosphate + UDP-N-acetylmuramoyl-L-alanyl-gamma-D-glutamyl-meso-2,6-diaminopimelate (R02788, EC 6.3.2.13). Catalysed by UDP-N-acetylmuramoyl-L-alanyl-D-glutamate--2,6-diaminopimelate ligase: PUV54_10510.
* UDP-N-acetylmuramoyl-L-alanyl-gamma-D-glutamyl-meso-2,6-diaminopimelate + D-Alanyl-D-alanine => UDP-N-acetylmuramoyl-L-alanyl-D-glutamyl-6-carboxy-L-lysyl-D-alanyl-D-alanine. ATP + UDP-N-acetylmuramoyl-L-alanyl-gamma-D-glutamyl-meso-2,6-diaminopimelate + D-Alanyl-D-alanine <=> ADP + Orthophosphate + UDP-N-acetylmuramoyl-L-alanyl-D-glutamyl-6-carboxy-L-lysyl-D-alanyl-D-alanine (R04617, EC 6.3.2.10). Catalysed by UDP-N-acetylmuramoyl-tripeptide--D-alanyl-D-alanine ligase: PUV54_10515.
* UDP-N-acetylmuramoyl-L-alanyl-D-glutamyl-6-carboxy-L-lysyl-D-alanyl-D-alanine + di-trans,poly-cis-Undecaprenyl phosphate => Undecaprenyl-diphospho-N-acetylmuramoyl-L-alanyl-D-glutamyl-meso-2,6-diaminopimeloyl-D-alanyl-D-alanine. UDP-N-acetylmuramoyl-L-alanyl-D-glutamyl-6-carboxy-L-lysyl-D-alanyl-D-alanine + di-trans,poly-cis-Undecaprenyl phosphate <=> UMP + Undecaprenyl-diphospho-N-acetylmuramoyl-L-alanyl-D-glutamyl-meso-2,6-diaminopimeloyl-D-alanyl-D-alanine (R05630, EC 2.7.8.13). Catalysed by phospho-N-acetylmuramoyl-pentapeptide-transferase: mraY.
* Undecaprenyl-diphospho-N-acetylmuramoyl-L-alanyl-D-glutamyl-meso-2,6-diaminopimeloyl-D-alanyl-D-alanine => Undecaprenyl-diphospho-N-acetylmuramoyl-(N-acetylglucosamine)-L-alanyl-D-glutamyl-meso-2,6-diaminopimeloyl-D-alanyl-D-alanine. Undecaprenyl-diphospho-N-acetylmuramoyl-L-alanyl-D-glutamyl-meso-2,6-diaminopimeloyl-D-alanyl-D-alanine + UDP-N-acetyl-alpha-D-glucosamine <=> Undecaprenyl-diphospho-N-acetylmuramoyl-(N-acetylglucosamine)-L-alanyl-D-glutamyl-meso-2,6-diaminopimeloyl-D-alanyl-D-alanine + UDP (R05032, EC 2.4.1.227). Catalysed by UDP-N-acetylglucosamine--N-acetylmuramyl-(pentapeptide) pyrophosphoryl-undecaprenol N-acetylglucosamine transferase: murG.
* UDP-N-acetyl-3-(1-carboxyvinyl)-D-glucosamine => UDP-N-acetylmuramate. UDP-N-acetylmuramate + NADP+ <=> UDP-N-acetyl-3-(1-carboxyvinyl)-D-glucosamine + NADPH + H+ (R03192, EC 1.3.1.98). Catalysed by UDP-N-acetylmuramate dehydrogenase: murB.
* D-Alanine <=> D-Alanyl-D-alanine. ATP + 2 D-Alanine <=> ADP + Orthophosphate + D-Alanyl-D-alanine (R01150, EC 6.3.2.4). Catalysed by D-alanine-D-alanine ligase: PUV54_10555.
* trans,trans-Farnesyl diphosphate => di-trans,poly-cis-Undecaprenyl diphosphate. trans,trans-Farnesyl diphosphate + 8 Isopentenyl diphosphate <=> di-trans,poly-cis-Undecaprenyl diphosphate + 8 Diphosphate (R06447, EC 2.5.1.31). Catalysed by undecaprenyl diphosphate synthase: PUV54_13840.
* di-trans,poly-cis-Undecaprenyl diphosphate => di-trans,poly-cis-Undecaprenyl phosphate. di-trans,poly-cis-Undecaprenyl diphosphate + H2O <=> di-trans,poly-cis-Undecaprenyl phosphate + Orthophosphate (R05627, EC 3.6.1.27). Catalysed by undecaprenyl-diphosphatase: PUV54_01040; undecaprenyl-diphosphatase: PUV54_11800.

Other genes on the map
* mtgA (PUV54_10200): monofunctional biosynthetic peptidoglycan transglycosylase [K03814; EC 2.4.99.28]
* PUV54_03185: penicillin-binding protein 1A [K05366; EC 2.4.99.28, 3.4.16.4]
* PUV54_04330: PBP1A family penicillin-binding protein [K05366; EC 2.4.99.28, 3.4.16.4]
* PUV54_12995: penicillin-binding protein 1A [K05366; EC 2.4.99.28, 3.4.16.4]
* pbpC (PUV54_00335): penicillin-binding protein 1C [K05367; EC 2.4.99.28]
* mrdA (PUV54_02460): penicillin-binding protein 2 [K05515; EC 3.4.16.4]
* PUV54_10505: penicillin-binding protein 2 [K03587; EC 3.4.16.4]
* PUV54_13955: D-alanyl-D-alanine carboxypeptidase [K07258; EC 3.4.16.4]
* PUV54_15565: D-alanyl-D-alanine carboxypeptidase [K07258; EC 3.4.16.4]

This pathway is Peptidoglycan biosynthesis - Hyphococcus flavus.
KEGG pathway hfl00550
Class: Metabolism > Glycan biosynthesis and metabolism
